Tetrahydrofolylpolyglutamate biosynthesis in Physcomitrium patens

Class: Cofactor biosynthesis. Proteins placed by automatic annotation (unreviewed entries).

Member: tetrahydrofolate synthase (EC 6.3.2.17). Genes: LOC112276523 (A9TAU6), LOC112275496 (A0A2K1IHQ1)
  (6S)-5,6,7,8-tetrahydrofolyl-(gamma-L-Glu)(n) + L-glutamate + ATP = (6S)-5,6,7,8-tetrahydrofolyl-(gamma-L-Glu)(n+1) + ADP + phosphate + H(+) [RHEA:10580]
